# Nicotinate and nicotinamide metabolism - Mycoplasma mobile
KEGG pathway mmo00760
Organism: Mycoplasma mobile (Prokaryotes > Bacteria > Mycoplasmatota > Mesomycoplasma)
Genes are placed on KEGG's reference pathway by orthology. The organism may not use every step.
Class: Metabolism > Metabolism of cofactors and vitamins

[Reactions]
  Nicotinate D-ribonucleotide <=> Deamino-NAD+. ATP + Nicotinate D-ribonucleotide <=> Diphosphate + Deamino-NAD+ (R03005, EC 2.7.7.18). Catalysed by nicotinate-nucleotide adenylyltransferase: nadD (MMOB2760).
  Deamino-NAD+ => NAD+. ATP + Deamino-NAD+ + Ammonia <=> AMP + Diphosphate + NAD+ (R00189, EC 6.3.1.5). Catalysed by NAD+ synthase: nadE (MMOB1920).
  Nicotinate D-ribonucleotide <=> Nicotinate. Nicotinate D-ribonucleotide + Diphosphate + ADP + Orthophosphate <=> Nicotinate + 5-Phospho-alpha-D-ribose 1-diphosphate + ATP + H2O + H+ (R01724, EC 6.3.4.21). Catalysed by nicotinate phosphoribosyltransferase: pncB (MMOB3120).
  Nicotinate D-ribonucleoside <=> Nicotinate. Nicotinate D-ribonucleoside + Orthophosphate <=> Nicotinate + alpha-D-Ribose 1-phosphate + H+ (R02295, EC 2.4.2.1). Catalysed by purine-nucleoside phosphorylase: deoD (MMOB5350).
  Nicotinamide D-ribonucleotide <=> NAD+. ATP + Nicotinamide D-ribonucleotide <=> Diphosphate + NAD+ (R00137, EC 2.7.7.18). Catalysed by nicotinate-nucleotide adenylyltransferase: nadD.
  Nicotinamide-beta-riboside <=> Nicotinamide. Nicotinamide-beta-riboside + Orthophosphate <=> Nicotinamide + alpha-D-Ribose 1-phosphate (R02294, EC 2.4.2.1). Catalysed by purine-nucleoside phosphorylase: deoD.
